Pathogenic Escherichia coli infection - Herpailurus yagouaroundi (jaguarundi)
KEGG pathway pyu05130
Organism: Herpailurus yagouaroundi (jaguarundi) (Eukaryotes > Animals > Mammals > Carnivora)
Derived from the reference map by orthology, which does not show that the pathway is active here.
Class: Human Diseases > Infectious disease: bacterial

Enteropathogenic E. coli (EPEC) and enterohemorrhagic E. coli (EHEC) are closely related pathogenic strains of Escherichia coli. The hallmark of EPEC/EHEC infections is induction of attaching and effacing (A/E) lesions that damage intestinal epithelial cells. The capacity to form A/E lesions is encoded mainly by the locus of enterocyte effacement (LEE) pathogenicity island. Tir, Map, EspF, EspG are known LEE-encoded effector proteins secreted via the type III secretion system, which is also LEE-encoded, into the host cell. EPEC and EHEC Tir's link the extracellular bacterium to the cell cytoskeleton. Map and EspF are involved in mitochondrion membrane permeabilization. EspG interacts with tubulins and stimulates microtubule destabilization. LEE-encoded adhesin or intimin (Eae) is exported via the general secretory pathway to the periplasm, where it is inserted into the outer membrane. In addition to Tir, two potential host cell-carried intimin receptors, beta1 integrin (ITGB1) and nucleolin (NCL), have so far been identified. The distinguishing feature of EHEC is the elaboration of Shiga-like toxin (Stx). Stx cleaves ribosomal RNA, thereby disrupting protein synthesis and killing the intoxicated epithelial or endothelial cells.

Interactions and regulation (reference wiring, genes placed by orthology):
- Key: -> activation, -| inhibition, => induced expression, =| repressed expression, --- binding, -+- dissociation, ..> indirect effect, -/- lost interaction, ... state change.
- RAC1 -> the complex of WASF1/WASF2/WASF3 + ABI1 + NCKAP1/NCKAP1L + CYFIP2/CYFIP1 + BRK1
- CYTH3 group (CYTH3, CYTH1, CYTH2, CYTH4) -> ARF6
- ARF6 -> ARF1/121020142 [ARF1_2]
- ARF1/121020142 [ARF1_2] -> the complex of WASF1/WASF2/WASF3 + ABI1 + NCKAP1/NCKAP1L + CYFIP2/CYFIP1 + BRK1
- ARHGEF1 -> RHOA; CDC42/121017794 [CDC42]
- CDC42/121017794 [CDC42] -> ACTB/ACTG1 (indirect effect)
- RHOA -> ACTB/ACTG1 (indirect effect)
- WASF1/WASF2/WASF3 -> ACTR2 group (ACTR2, ACTR3B, ACTR3, ARPC5, ARPC5L, ARPC4, ARPC3, ARPC1A, ARPC1B, ARPC2, 121020166 [ARPC1A_B])
- ACTR2 group -> ACTB/ACTG1
- MYO1H group (MYO1H, MYO1F, MYO1G, MYO1D, MYO1C, MYO1B, MYO1A, MYO1E, MYO5B, MYO5C, MYO5A, MYO6, MYO10, MYH10, MYH14, MYH11, MYH9) --- ACTB/ACTG1
- RAC1 -> WASF2
- WASF2 -> ACTR2 group
- F2 -> LPAR1 group (LPAR1, LPAR2, LPAR4, LPAR5, 121014270 [F2R])
- LPAR1 group -> GNA12/GNA13
- GNA12/GNA13 -> ARHGEF1/ARHGEF11/ARHGEF12
- ARHGEF1/ARHGEF11/ARHGEF12 -> RHOA
- RHOA -> ROCK1/ROCK2
- 1-Acyl-sn-glycerol 3-phosphate -> LPAR1 group
- NHERF1 -> EZR
- EZR -> RHOA (indirect effect)
- TUBAL3 group (TUBAL3, TUBA8, TUBA4A, 121021590 [TUBA], 121038622 [TUBA], 121038623 [TUBA], 121038624 [TUBA]) -| ARHGEF2
- ARHGEF2 -> RHOA
- CDC42/121017794 [CDC42] -> WASL
- WASL -> ACTR2 group
- MC1R group (MC1R, TUBB1, TUBB4B, TUBB2B, TUBB2A, TUBB4A, TUBB, TUBB6) -| ARHGEF2
- IL1B -> IL1R1
- IL1R1 -> the complex of MYD88 + TIRAP
- PTPN6/PTPN11/121018849 [PTPN11] -| TRAF6
- TRAF6 -> the complex of TAB1/TAB2/TAB3 + MAP3K7
- the complex of TAB1/TAB2/TAB3 + MAP3K7 -> the complex of IKBKB + CHUK + IKBKG (phosphorylation)
- the complex of TAB1/TAB2/TAB3 + MAP3K7 -> MAPK3/MAPK1; MAPK9/MAPK10/MAPK8; MAPK11 group (MAPK11, MAPK14, MAPK13, MAPK12) (indirect effect)
- the complex of IKBKB + CHUK + IKBKG phosphorylates NFKBIA/NFKBIB
- NFKBIA/NFKBIB -+- the complex of RELA + NFKB1
- the complex of RELA + NFKB1 => TNF; IL1B; IL6; CXCL8/121034438 [IL8]
- MAPK9/MAPK10/MAPK8 -> FOS/JUN (phosphorylation)
- FOS/JUN => TNF; IL1B; IL6; CXCL8/121034438 [IL8]
- MAPK3/MAPK1 -> FOS/JUN (phosphorylation)
- MAPK11 group -> FOS/JUN (phosphorylation)
- NCK1/NCK2 -> WIPF3/WIPF1/WIPF2
- WIPF3/WIPF1/WIPF2 -> WASL
- Lipopolysaccharide -> TLR4
- TLR4 -> the complex of MYD88 + TIRAP
- TLR5 -> MYD88
- MYD88 -> IRAK1/IRAK4
- IRAK1/IRAK4 -> TRAF6
- RPS3 -> RELA
- TNF -> TNFRSF1A
- TNFRSF1A -> TRADD; the complex of FADD + TRADD
- TRADD -> TRAF2
- TRAF2 -> RIPK1
- RIPK1 -> the complex of TAB1/TAB2/TAB3 + MAP3K7
- the complex of FADD + TRADD -> CASP8
- CASP8 -> CASP3; CASP7
- GAPDH group (GAPDH, 121020998 [GAPDH], 121036442 [GAPDH], 121042890 [GAPDH]) -> TRAF2
- TNFSF10 -> 121023950 [TNFRSF10A_B]
- 121023950 [TNFRSF10A_B] -> FADD
- FADD -> CASP8
- FASLG -> FAS
- FAS -> FADD
- TMBIM6 -| BAK1; BAX
- BAX -> CYCS group (CYCS, 121030343 [CYC], 121034013 [CYC], 121034919 [CYC]) (indirect effect)
- CYCS group -> CASP9
- CASP9 -> CASP3; CASP7
- BAK1 -> CYCS group (indirect effect)
- ABCF2 -| CASP9 (indirect effect)
- NAIP -> NLRP4
- NLRP4 -> 121022159 [PYCARD]
- NLRP3 -> 121022159 [PYCARD]
- Lipopolysaccharide -> CASP4

Genes:
- 121020998: LOW QUALITY PROTEIN: glyceraldehyde-3-phosphate dehydrogenase-like [K00134; EC 1.2.1.12]
- GAPDH (121021956): glyceraldehyde-3-phosphate dehydrogenase [K00134; EC 1.2.1.12]
- 121036442: glyceraldehyde-3-phosphate dehydrogenase-like [K00134; EC 1.2.1.12]
- 121042890: LOW QUALITY PROTEIN: glyceraldehyde-3-phosphate dehydrogenase-like [K00134; EC 1.2.1.12]
- F2 (121043464): prothrombin [K01313; EC 3.4.21.5]
- BAX (121018751): apoptosis regulator BAX isoform X1 [K02159]
- CASP3 (121039672): caspase-3 isoform X1 [K02187; EC 3.4.22.56]
- FADD (121023867): FAS-associated death domain protein [K02373]
- NFKB1 (121031875): nuclear factor NF-kappa-B p105 subunit isoform X1 [K02580]
- NFKBIB (121011486): NF-kappa-B inhibitor beta isoform X1 [K02581]
- RIPK1 (121020589): receptor-interacting serine/threonine-protein kinase 1 [K02861; EC 2.7.11.1]
- RPS3 (121039289): small subunit ribosomal protein S3e [K02985]
- TNF (121022312): tumor necrosis factor [K03156]
- TNFRSF1A (121021982): tumor necrosis factor receptor superfamily member 1A isoform X1 [K03158]
- TRADD (121045448): tumor necrosis factor receptor type 1-associated DEATH domain protein [K03171]
- TRAF2 (121020261): TNF receptor-associated factor 2 isoform X1 [K03173; EC 2.3.2.27]
- TRAF6 (121043535): TNF receptor-associated factor 6 [K03175; EC 2.3.2.27]
- 121014270: coagulation factor II (thrombin) receptor [K03914]
- LPAR4 (121025338): lysophosphatidic acid receptor 4 [K04275]
- LPAR1 (121034828): lysophosphatidic acid receptor 1 [K04289]
- LPAR2 (121011070): lysophosphatidic acid receptor 2 [K04291]
- GNA12 (121017425): guanine nucleotide-binding protein subunit alpha-12 [K04346]
- MAPK3 (121022226): mitogen-activated protein kinase 3 [K04371; EC 2.7.11.24]
- MAPK1 (121023018): mitogen-activated protein kinase 1 [K04371; EC 2.7.11.24]
- FOS (121032071): proto-oncogene c-Fos [K04379]
- IL1R1 (121016438): interleukin-1 receptor type 1 isoform X1 [K04386]
- FASLG (121015025): tumor necrosis factor ligand superfamily member 6 [K04389]
- FAS (121016588): tumor necrosis factor receptor superfamily member 6 isoform X1 [K04390]
- RAC1 (121017559): ras-related C3 botulinum toxin substrate 1 isoform X1 [K04392]
- 121017794: cell division control protein 42 homolog [K04393]
- CDC42 (121022813): cell division control protein 42 homolog isoform X1 [K04393]
- CASP4 (121020795): caspase 4 [K04394; EC 3.4.22.57, 3.4.22.64]
- CASP7 (121037247): caspase-7 isoform X1 [K04397; EC 3.4.22.60]
- CASP8 (121030909): caspase-8 [K04398; EC 3.4.22.61]
- CASP9 (121021539): caspase-9 isoform X1 [K04399; EC 3.4.22.62]
- TAB1 (121040322): TGF-beta-activated kinase 1 and MAP3K7-binding protein 1 isoform X1 [K04403]
- TAB2 (121013336): TGF-beta-activated kinase 1 and MAP3K7-binding protein 2 [K04404]
- PAK1 (121039327): serine/threonine-protein kinase PAK 1 [K04409; EC 2.7.11.1]
- PAK2 (121036392): serine/threonine-protein kinase PAK 2 [K04410; EC 2.7.11.1]
- MAP3K7 (121029788): mitogen-activated protein kinase kinase kinase 7 isoform X1 [K04427; EC 2.7.11.25]
- MAPK9 (121010516): mitogen-activated protein kinase 9 isoform X1 [K04440; EC 2.7.11.24]
- MAPK10 (121033019): mitogen-activated protein kinase 10 isoform X1 [K04440; EC 2.7.11.24]
- MAPK8 (121036923): mitogen-activated protein kinase 8 isoform X1 [K04440; EC 2.7.11.24]
- MAPK11 (121024845): mitogen-activated protein kinase 11 [K04441; EC 2.7.11.24]
- MAPK14 (121029354): mitogen-activated protein kinase 14 isoform X1 [K04441; EC 2.7.11.24]
- MAPK13 (121029356): mitogen-activated protein kinase 13 isoform X1 [K04441; EC 2.7.11.24]
- MAPK12 (121040120): mitogen-activated protein kinase 12 [K04441; EC 2.7.11.24]
- JUN (121027214): transcription factor AP-1 [K04448]
- CHUK (121037105): inhibitor of nuclear factor kappa-B kinase subunit alpha isoform X1 [K04467; EC 2.7.11.10]
- RHOA (121011198): transforming protein RhoA [K04513]
- ROCK1 (121033118): rho-associated protein kinase 1 isoform X1 [K04514; EC 2.7.11.39]
- IL1B (121044460): interleukin-1 beta [K04519]
- GNA13 (121015328): guanine nucleotide-binding protein subunit alpha-13 [K04639]
- TNFSF10 (121033998): tumor necrosis factor ligand superfamily member 10 [K04721]
- 121023950: tumor necrosis factor receptor superfamily member 10A/B [K04722]
- MYD88 (121033462): myeloid differentiation primary response protein MyD88 [K04729]
- IRAK1 (121025099): interleukin-1 receptor-associated kinase 1 isoform X1 [K04730; EC 2.7.11.1]
- IRAK4 (121038701): interleukin-1 receptor-associated kinase 4 isoform X1 [K04733; EC 2.7.11.1]
- NFKBIA (121031656): NF-kappa-B inhibitor alpha [K04734]
- RELA (121023959): transcription factor p65 [K04735]
- TIRAP (121035614): toll-interleukin 1 receptor (TIR) domain-containing adaptor protein [K05403]
- IL6 (121028638): interleukin-6 isoform X1 [K05405]
- IL18 (121035384): interleukin-18 isoform X1 [K05482]
- BAIAP2 (121018033): brain-specific angiogenesis inhibitor 1-associated protein 2 isoform X1 [K05627]
- ACTB (121017536): actin, cytoplasmic 1 [K05692]
- ACTG1 (121018052): actin, cytoplasmic 2 [K05692]
- PTPN6 (121021913): tyrosine-protein phosphatase non-receptor type 6 isoform X1 [K05697; EC 3.1.3.48]
- TJP1 (121042506): tight junction protein ZO-1 isoform X1 [K05701]
- FYN (121029911): tyrosine-protein kinase Fyn isoform X1 [K05703; EC 2.7.10.2]
- SRC (121012223): proto-oncogene tyrosine-protein kinase Src isoform X1 [K05704; EC 2.7.10.2]
- ITGB1 (121014630): integrin beta-1 isoform X1 [K05719]
- PAK3 (121025715): serine/threonine-protein kinase PAK 3 isoform X1 [K05733; EC 2.7.11.1]
- WASF2 (121024061): wiskott-Aldrich syndrome protein family member 2 [K05748]
- CYFIP2 (121009845): cytoplasmic FMR1-interacting protein 2 isoform X1 [K05749]
- CYFIP1 (121042556): cytoplasmic FMR1-interacting protein 1 isoform X1 [K05749]
- NCKAP1 (121030789): nck-associated protein 1 isoform X1 [K05750]
- NCKAP1L (121038433): nck-associated protein 1-like [K05750]
- BRK1 (121041272): protein BRICK1 isoform X1 [K05752]
- WASF1 (121029894): wiskott-Aldrich syndrome protein family member 1 isoform X1 [K05753]
- ARPC5 (121011831): actin-related protein 2/3 complex subunit 5 [K05754]
- ARPC5L (121034984): actin-related protein 2/3 complex subunit 5-like protein [K05754]
- ARPC4 (121041297): actin-related protein 2/3 complex subunit 4 [K05755]
- ARPC3 (121010349): actin-related protein 2/3 complex subunit 3 [K05756]
- ARPC1A (121017588): actin-related protein 2/3 complex subunit 1A [K05757]
- ARPC1B (121017590): actin-related protein 2/3 complex subunit 1B [K05757]
- 121020166: LOW QUALITY PROTEIN: actin-related protein 2\/3 complex subunit 1A-like [K05757]
- ARPC2 (121031058): actin-related protein 2/3 complex subunit 2 [K05758]
- WASF3 (121012760): wiskott-Aldrich syndrome protein family member 3 isoform X1 [K06083]
- CLDN20 (121013279): claudin-20 [K06087]
- CLDN7 (121016022): claudin-7 [K06087]
- CLDN15 (121017665): claudin-15 [K06087]
- CLDN3 (121017734): claudin-3 [K06087]
- CLDN4 (121017736): claudin-4 [K06087]
- CLDN6 (121019637): claudin-6 isoform X1 [K06087]
- CLDN9 (121019638): claudin-9 isoform X1 [K06087]
- CLDN5 (121023284): claudin-5 [K06087]
- 121024058: LOW QUALITY PROTEIN: claudin-34-like [K06087]
- CLDN34 (121025164): claudin-34 [K06087]
- 121025175: putative claudin-24 [K06087]
- CLDN2 (121025710): claudin-2 [K06087]
- CLDN19 (121026959): claudin-19 [K06087]
- CLDN12 (121027994): claudin-12 [K06087]
- CLDN18 (121033719): claudin-18 [K06087]
- CLDN11 (121033983): claudin-11 [K06087]
- CLDN1 (121034150): claudin-1 [K06087]
- CLDN16 (121034151): LOW QUALITY PROTEIN: claudin-16 [K06087]
- CLDN25 (121035240): putative claudin-25 [K06087]
- CLDN14 (121035951): claudin-14 isoform X1 [K06087]
- CLDN8 (121036027): claudin-8 [K06087]
- CLDN17 (121036028): claudin-17 [K06087]
- CLDN10 (121037791): claudin-10 isoform X1 [K06087]
- 121039650: putative claudin-24 [K06087]
- CLDN22 (121039651): claudin-22 [K06087]
- CLDN23 (121039768): claudin-23 [K06087]
- OCLN (121014779): occludin [K06088]
- CTTN (121023866): src substrate cortactin [K06106]
- HCLS1 (121036308): hematopoietic lineage cell-specific protein [K06106]
- ABCF2 (121022977): ATP-binding cassette, subfamily F, member 2 [K06185]
- ABL1 (121035113): tyrosine-protein kinase ABL1 [K06619; EC 2.7.10.2]
- IKBKB (121012848): inhibitor of nuclear factor kappa-B kinase subunit beta isoform X1 [K07209; EC 2.7.11.10]
- IKBKG (121025049): NF-kappa-B essential modulator isoform X1 [K07210]
- PTPN11 (121010320): tyrosine-protein phosphatase non-receptor type 11 isoform X1 [K07293; EC 3.1.3.48]
- 121018849: tyrosine-protein phosphatase non-receptor type 11 [K07293; EC 3.1.3.48]
- NCK1 (121033714): cytoplasmic protein NCK1 isoform X1 [K07365]
- TUBAL3 (121014875): tubulin alpha chain-like 3 [K07374]
- 121021590: tubulin alpha-8 chain-like [K07374]
- TUBA8 (121022084): tubulin alpha-8 chain [K07374]
- TUBA4A (121031099): tubulin alpha-4A chain [K07374]
- 121038622: tubulin alpha-1B chain [K07374]
- 121038623: tubulin alpha-1A chain [K07374]
- 121038624: tubulin alpha-1C chain [K07374]
- MC1R (121009986): uncharacterized protein LOC121009986 [K07375]
- TUBB1 (121019953): tubulin beta-1 chain isoform X1 [K07375]
- TUBB4B (121020288): tubulin beta-4B chain [K07375]
- TUBB2B (121020299): tubulin beta-2B chain [K07375]
- TUBB2A (121020564): tubulin beta-2A chain [K07375]
- TUBB4A (121021542): tubulin beta-4A chain [K07375]
- TUBB (121023080): tubulin beta chain [K07375]
- TUBB6 (121033206): tubulin beta-6 chain isoform X1 [K07375]
- ARHGEF12 (121035535): rho guanine nucleotide exchange factor 12 isoform X1 [K07532]
- RAB1A (121019101): ras-related protein Rab-1A [K07874]
- ARF1 (121016688): ADP-ribosylation factor 1 [K07937]
- 121020142: ADP-ribosylation factor 2 [K07937]
- ARF6 (121031731): ADP-ribosylation factor 6 [K07941]
- EZR (121013243): LOW QUALITY PROTEIN: ezrin [K08007]
- LPAR5 (121022079): lysophosphatidic acid receptor 5 [K08390]
- CYCS (121028606): cytochrome c [K08738]
- 121030343: cytochrome c [K08738]
- 121034013: cytochrome c [K08738]
- 121034919: cytochrome c [K08738]
- 121034438: interleukin 8 [K10030]
- CXCL8 (121034479): interleukin-8 [K10030]
- TLR4 (121034896): toll-like receptor 4 isoform X1 [K10160]
- TLR5 (121015196): toll-like receptor 5 [K10168]
- MYH10 (121015925): myosin-10 isoform X1 [K10352]
- MYH14 (121019011): myosin-14 [K10352]
- MYH11 (121019817): myosin-11 [K10352]
- MYH9 (121040418): myosin-9 [K10352]
- MYO1H (121010186): unconventional myosin-Ih isoform X1 [K10356]
- MYO1F (121013876): unconventional myosin-If [K10356]
- MYO1G (121016964): unconventional myosin-Ig [K10356]
- MYO1D (121017136): unconventional myosin-Id isoform X1 [K10356]
- MYO1C (121017300): unconventional myosin-Ic isoform X1 [K10356]
- MYO1B (121030842): unconventional myosin-Ib isoform X1 [K10356]
- MYO1A (121040893): unconventional myosin-Ia isoform X1 [K10356]
- MYO1E (121041778): unconventional myosin-Ie [K10356]
- MYO5B (121032936): unconventional myosin-Vb isoform X1 [K10357]
- MYO5C (121041718): unconventional myosin-Vc isoform X1 [K10357]
- MYO5A (121042075): unconventional myosin-Va [K10357]
- MYO6 (121029684): unconventional myosin-VI isoform X1 [K10358]
- 121014443: nucleolin [K11294]
- ARHGEF1 (121018519): rho guanine nucleotide exchange factor 1 isoform X1 [K12330]
- ARHGEF11 (121015570): rho guanine nucleotide exchange factor 11 isoform X1 [K12331]
- MYO10 (121042898): myosin X [K12559]
- ARHGEF2 (121015617): rho guanine nucleotide exchange factor 2 isoform X1 [K12791]
- TAB3 (121026076): TAK1-binding protein 3 [K12793]
- 121022159: apoptosis-associated speck-like protein containing a CARD [K12799]
- NLRP3 (121016703): NACHT, LRR and PYD domains-containing protein 3 [K12800]
- NAIP (121014774): baculoviral IAP repeat-containing protein 1 isoform X1 [K12807]
- NHERF1 (121017878): Na(+)\/H(+) exchange regulatory cofactor NHE-RF1 [K13365]
- SEC24A (121010712): protein transport protein Sec24A isoform X1 [K14007]
- SEC24D (121030539): protein transport protein Sec24D isoform X1 [K14007]
- SEC24B (121031155): protein transport protein Sec24B isoform X1 [K14007]
- SEC24C (121036796): protein transport protein Sec24C isoform X1 [K14007]
- BAK1 (121029294): bcl-2 homologous antagonist/killer [K14021]
- ACTR2 (121019097): actin-related protein 2 isoform X1 [K17260]
- ROCK2 (121044101): rho-associated protein kinase 2 isoform X1 [K17388; EC 2.7.11.39]
- CYTH3 (121017562): cytohesin-3 isoform X1 [K18441]
- CYTH1 (121017994): cytohesin-1 isoform X1 [K18441]
- CYTH2 (121018719): cytohesin-2 isoform X1 [K18441]
- CYTH4 (121041009): cytohesin-4 [K18441]
- ACTR3B (121022948): actin-related protein 3B isoform X1 [K18584]
- ACTR3 (121030461): actin-related protein 3 [K18584]
- WIPF3 (121028012): WAS\/WASL-interacting protein family member 3 [K19475]
- WIPF1 (121030723): WAS\/WASL-interacting protein family member 1 [K19475]
- WIPF2 (121044936): WAS\/WASL-interacting protein family member 2 isoform X1 [K19475]
- NCK2 (121016467): cytoplasmic protein NCK2 [K19862]
- BAIAP2L1 (121017575): brain-specific angiogenesis inhibitor 1-associated protein 2-like protein 1 isoform X1 [K20127]
- TMED10 (121032064): transmembrane emp24 domain-containing protein 10 [K20352]
- TMBIM6 (121038607): Bax inhibitor 1 [K21889]
- NLRP4 (121023354): NACHT, LRR and PYD domains-containing protein 4-like [K22265]
- WASL (121028403): neural Wiskott-Aldrich syndrome protein [K23612]
- ABI1 (121014689): abl interactor 1 [K23649]
